One subsystem of EMBL GEMs Actinopolyspora xinjiangensis DSM 46732, a genome-scale metabolic model of Actinopolyspora xinjiangensis DSM 46732: 4 reactions and 2 genes.
The model file names no subsystems; reactions are grouped by the subsystem or pathway that their identifiers have in BiGG, VMH, KEGG or MetaCyc, so a group may be only a fragment of its pathway.

1. 2 Methylprop 2 enoyl CoA  2 Methylbut 2 enoyl CoA, EC 4.2.1.17
   H2O + Trans-2-Methylbut-2-enoyl-CoA <=> (S)-3-Hydroxy-2-methylbutyryl-CoA  (cytosol)
   Genes: WP_092601699.1

2. 3 hydroxyacyl CoA dehydrogenase  2 Methylacetoacetyl CoA, EC 1.1.1.35
   Nicotinamide adenine dinucleotide + (S)-3-Hydroxy-2-methylbutyryl-CoA <=> H+ + Nicotinamide adenine dinucleotide - reduced + 2-Methyl-3-acetoacetyl-CoA  (cytosol)

3. 2-Methylacetyl-CoA thiolase, EC 2.3.1.9
   Coenzyme A + 2-Methyl-3-acetoacetyl-CoA => Acetyl-CoA + Propanoyl-CoA  (cytosol)
   Genes: WP_092597993.1

4. 2-oxoisovalerate dehydrogenase (acylating; 3-methyl-2-oxopentanoate), EC 1.2.1.25
   (S)-3-Methyl-2-oxopentanoate + Coenzyme A + Nicotinamide adenine dinucleotide => CO2 + Nicotinamide adenine dinucleotide - reduced + 2-Methylbutanoyl-CoA  (cytosol)

Subsystem: Valine, leucine and isoleucine degradation